Pathway: Riboflavin metabolism - Bufo gargarizans (Asiatic toad)
KEGG pathway bgar00740
Organism: Bufo gargarizans (Asiatic toad) (Eukaryotes > Animals > Amphibians > Anura)
Projected from a reference pathway through KEGG orthologs, so not all of it need apply to this organism.
Class: Metabolism > Metabolism of cofactors and vitamins

[Reactions]
Riboflavin => FMN. ATP + Riboflavin <=> ADP + FMN (R00549, EC 2.7.1.26). Catalysed by riboflavin kinase: RFK (122923171).
FMN => Riboflavin. FMN + H2O <=> Riboflavin + Orthophosphate (R00548, EC 3.1.3.2). Catalysed by tartrate-resistant acid phosphatase type 5: ACP5 (122929380); low molecular weight phosphotyrosine protein phosphatase: ACP1 (122935974); lysosomal acid phosphatase: ACP2 (122920308).
Riboflavin => Reduced riboflavin. Reduced riboflavin + NADP+ <=> Riboflavin + NADPH + H+ (R05707, EC 1.5.1.30). Catalysed by biliverdin reductase / flavin reductase: BLVRB (122923946).
FAD => FMN. FAD + H2O <=> AMP + FMN (R00160, EC 3.6.1.9). Catalysed by ectonucleotide pyrophosphatase/phosphodiesterase family member 1/3: ENPP3 (122934190), ENPP1 (122935687).
FAD => FADH2. FAD + NADPH + H+ <=> FADH2 + NADP+ (R09520, EC 1.5.1.30). Catalysed by biliverdin reductase / flavin reductase: BLVRB.
